Biosynthesis of unsaturated fatty acids - Macaca nemestrina (pig-tailed macaque)
KEGG pathway mni01040
Organism: Macaca nemestrina (pig-tailed macaque) (Eukaryotes > Animals > Mammals > Primates)
The steps and any description are KEGG's general ones. This genome's genes are matched to them by orthology.
Class: Metabolism > Lipid metabolism

[beta-Oxidation, peroxisome, VLCFA (module M00861, complete in this genome)]
1) (6Z,9Z,12Z,15Z,18Z,21Z)-Tetracosahexaenoyl-CoA => (2E,6Z,9Z,12Z,15Z,18Z,21Z)-Tetracosaheptaenoyl-CoA. (6Z,9Z,12Z,15Z,18Z,21Z)-Tetracosahexaenoyl-CoA + Oxygen <=> (2E,6Z,9Z,12Z,15Z,18Z,21Z)-Tetracosaheptaenoyl-CoA + Hydrogen peroxide (R07934, EC 1.3.3.6). Catalysed by acyl-CoA oxidase: ACOX1 (105469186), ACOX3 (105483885).
2) (2E,6Z,9Z,12Z,15Z,18Z,21Z)-Tetracosaheptaenoyl-CoA => (3R,6Z,9Z,12Z,15Z,18Z,21Z)-3-Hydroxytetracosahexaenoyl-CoA. (3R,6Z,9Z,12Z,15Z,18Z,21Z)-3-Hydroxytetracosahexaenoyl-CoA <=> (2E,6Z,9Z,12Z,15Z,18Z,21Z)-Tetracosaheptaenoyl-CoA + H2O (R07935, EC 4.2.1.119). Catalysed by (3R)-3-hydroxyacyl-CoA dehydrogenase / 3a,7a,12a-trihydroxy-5b-cholest-24-enoyl-CoA hydratase / enoyl-CoA hydratase 2: HSD17B4 (105500031).
3) (3R,6Z,9Z,12Z,15Z,18Z,21Z)-3-Hydroxytetracosahexaenoyl-CoA => (6Z,9Z,12Z,15Z,18Z,21Z)-3-Oxotetracosahexaenoyl-CoA. (3R,6Z,9Z,12Z,15Z,18Z,21Z)-3-Hydroxytetracosahexaenoyl-CoA + NAD+ <=> (6Z,9Z,12Z,15Z,18Z,21Z)-3-Oxotetracosahexaenoyl-CoA + NADH + H+ (R07936, EC 1.1.1.-). Catalysed by (3R)-3-hydroxyacyl-CoA dehydrogenase / 3a,7a,12a-trihydroxy-5b-cholest-24-enoyl-CoA hydratase / enoyl-CoA hydratase 2: HSD17B4.
4) (6Z,9Z,12Z,15Z,18Z,21Z)-3-Oxotetracosahexaenoyl-CoA => (4Z,7Z,10Z,13Z,16Z,19Z)-Docosahexaenoyl-CoA. (4Z,7Z,10Z,13Z,16Z,19Z)-Docosahexaenoyl-CoA + Acetyl-CoA <=> CoA + (6Z,9Z,12Z,15Z,18Z,21Z)-3-Oxotetracosahexaenoyl-CoA (R07937, EC 2.3.1.16, 2.3.1.176). Catalysed by acetyl-CoA acyltransferase 1: ACAA1 (105480193); sterol carrier protein 2: SCP2 (105495064).
5) New starting compound: (6Z,9Z,12Z,15Z,18Z)-Tetracosapentaenoyl-CoA => (2E,6Z,9Z,12Z,15Z,18Z)-Tetracosahexaenoyl-CoA. (6Z,9Z,12Z,15Z,18Z)-Tetracosapentaenoyl-CoA + Oxygen <=> (2E,6Z,9Z,12Z,15Z,18Z)-Tetracosahexaenoyl-CoA + Hydrogen peroxide (R07950, EC 1.3.3.6). Catalysed by acyl-CoA oxidase: ACOX1, ACOX3.
6) (2E,6Z,9Z,12Z,15Z,18Z)-Tetracosahexaenoyl-CoA => (3R,6Z,9Z,12Z,15Z,18Z)-3-Hydroxytetracosapentaenoyl-CoA. (3R,6Z,9Z,12Z,15Z,18Z)-3-Hydroxytetracosapentaenoyl-CoA <=> (2E,6Z,9Z,12Z,15Z,18Z)-Tetracosahexaenoyl-CoA + H2O (R07951, EC 4.2.1.119). Catalysed by (3R)-3-hydroxyacyl-CoA dehydrogenase / 3a,7a,12a-trihydroxy-5b-cholest-24-enoyl-CoA hydratase / enoyl-CoA hydratase 2: HSD17B4.
7) (3R,6Z,9Z,12Z,15Z,18Z)-3-Hydroxytetracosapentaenoyl-CoA => (6Z,9Z,12Z,15Z,18Z)-3-Oxotetracosapentaenoyl-CoA. (3R,6Z,9Z,12Z,15Z,18Z)-3-Hydroxytetracosapentaenoyl-CoA + NAD+ <=> (6Z,9Z,12Z,15Z,18Z)-3-Oxotetracosapentaenoyl-CoA + NADH + H+ (R07952, EC 1.1.1.-). Catalysed by (3R)-3-hydroxyacyl-CoA dehydrogenase / 3a,7a,12a-trihydroxy-5b-cholest-24-enoyl-CoA hydratase / enoyl-CoA hydratase 2: HSD17B4.
8) (6Z,9Z,12Z,15Z,18Z)-3-Oxotetracosapentaenoyl-CoA => (4Z,7Z,10Z,13Z,16Z)-Docosapentaenoyl-CoA. (4Z,7Z,10Z,13Z,16Z)-Docosapentaenoyl-CoA + Acetyl-CoA <=> CoA + (6Z,9Z,12Z,15Z,18Z)-3-Oxotetracosapentaenoyl-CoA (R07953, EC 2.3.1.16, 2.3.1.176). Catalysed by acetyl-CoA acyltransferase 1: ACAA1; sterol carrier protein 2: SCP2.

[Further reactions]
- (4Z,7Z,10Z,13Z,16Z,19Z)-Docosahexaenoyl-CoA => (4Z,7Z,10Z,13Z,16Z,19Z)-Docosahexaenoic acid. (4Z,7Z,10Z,13Z,16Z,19Z)-Docosahexaenoyl-CoA + H2O <=> CoA + (4Z,7Z,10Z,13Z,16Z,19Z)-Docosahexaenoic acid (R08180, EC 3.1.2.2). Catalysed by acyl-coenzyme A thioesterase 1/2/4: ACOT4 (105494284).
- Palmitoyl-CoA => Hexadecanoic acid. Palmitoyl-CoA + H2O <=> CoA + Hexadecanoic acid (R01274, EC 3.1.2.2). Catalysed by acyl-coenzyme A thioesterase 1/2/4: ACOT4; acyl-coenzyme A thioesterase 7: ACOT7 (105479612), 105487726.
- Palmitoyl-CoA => 3-Oxostearoyl-CoA + CO2 + CoA. Malonyl-CoA + Palmitoyl-CoA <=> 3-Oxostearoyl-CoA + CoA + CO2 (R07758, EC 2.3.1.199). Catalysed by elongation of very long chain fatty acids protein 6: ELOVL6 (105486253).
- 3-Oxostearoyl-CoA + NADPH + H+ => NADP+ + 3-Hydroxyoctadecanoyl-CoA. 3-Oxostearoyl-CoA + NADPH + H+ <=> 3-Hydroxyoctadecanoyl-CoA + NADP+ (R07759, EC 1.1.1.330). Catalysed by 17beta-estradiol 17-dehydrogenase / very-long-chain 3-oxoacyl-CoA reductase: HSD17B12 (105471607).
- 3-Hydroxyoctadecanoyl-CoA => (2E)-Octadecenoyl-CoA. 3-Hydroxyoctadecanoyl-CoA <=> (2E)-Octadecenoyl-CoA + H2O (R07760, EC 4.2.1.134). Catalysed by very-long-chain (3R)-3-hydroxyacyl-CoA dehydratase: HACD4 (105465885), HACD2 (105470267), HACD1 (105488227), HACD3 (105488410).
- NADPH + H+ + (2E)-Octadecenoyl-CoA => Stearoyl-CoA. (2E)-Octadecenoyl-CoA + NADPH + H+ <=> Stearoyl-CoA + NADP+ (R07761, EC 1.3.1.93). Catalysed by very-long-chain enoyl-CoA reductase: TECR (105496885).
- Stearoyl-CoA => Oleoyl-CoA. Stearoyl-CoA + 2 Ferrocytochrome b5 + Oxygen + 2 H+ <=> Oleoyl-CoA + 2 Ferricytochrome b5 + 2 H2O (R02222, EC 1.14.19.1). Catalysed by stearoyl-CoA desaturase (Delta-9 desaturase): SCD (105478492), SCD5 (105496853).
- Oleoyl-CoA => (9Z)-Octadecenoic acid. Oleoyl-CoA + H2O <=> CoA + (9Z)-Octadecenoic acid (R08176, EC 3.1.2.2). Catalysed by acyl-coenzyme A thioesterase 1/2/4: ACOT4; acyl-coenzyme A thioesterase 7: ACOT7, 105487726.
- Linoleoyl-CoA => gamma-Linolenoyl-CoA. Linoleoyl-CoA + 2 Ferrocytochrome b5 + Oxygen + 2 H+ <=> gamma-Linolenoyl-CoA + 2 Ferricytochrome b5 + 2 H2O (R03814, EC 1.14.19.3). Catalysed by acyl-CoA 6-desaturase (Delta-6 desaturase): FADS2 (105469424).
- gamma-Linolenoyl-CoA => (6Z,9Z,12Z)-Octadecatrienoic acid. gamma-Linolenoyl-CoA + H2O <=> CoA + (6Z,9Z,12Z)-Octadecatrienoic acid (R08181, EC 3.1.2.2). Catalysed by acyl-coenzyme A thioesterase 1/2/4: ACOT4; acyl-coenzyme A thioesterase 7: ACOT7, 105487726.
- Linoleoyl-CoA => Linoleate. Linoleoyl-CoA + H2O <=> CoA + Linoleate (R08177, EC 3.1.2.2). Catalysed by acyl-coenzyme A thioesterase 1/2/4: ACOT4; acyl-coenzyme A thioesterase 7: ACOT7, 105487726.
- (9Z,12Z,15Z)-Octadecatrienoyl-CoA => (6Z,9Z,12Z,15Z)-Octadecatetraenoyl-CoA. (9Z,12Z,15Z)-Octadecatrienoyl-CoA + 2 Ferrocytochrome b5 + Oxygen + 2 H+ <=> (6Z,9Z,12Z,15Z)-Octadecatetraenoyl-CoA + 2 Ferricytochrome b5 + 2 H2O (R07933, EC 1.14.19.3). Catalysed by acyl-CoA 6-desaturase (Delta-6 desaturase): FADS2.
- (9Z,12Z,15Z)-Octadecatrienoyl-CoA => (9Z,12Z,15Z)-Octadecatrienoic acid. (9Z,12Z,15Z)-Octadecatrienoyl-CoA + H2O <=> CoA + (9Z,12Z,15Z)-Octadecatrienoic acid (R08178, EC 3.1.2.2). Catalysed by acyl-coenzyme A thioesterase 1/2/4: ACOT4; acyl-coenzyme A thioesterase 7: ACOT7, 105487726.
- Oleoyl-CoA => (6Z,9Z)-Octadecadienoyl-CoA. Oleoyl-CoA + 2 Ferrocytochrome b5 + Oxygen + 2 H+ <=> (6Z,9Z)-Octadecadienoyl-CoA + 2 Ferricytochrome b5 + 2 H2O (R12167, EC 1.14.19.3). Catalysed by acyl-CoA 6-desaturase (Delta-6 desaturase): FADS2.
- Stearoyl-CoA => Octadecanoic acid. Stearoyl-CoA + H2O <=> CoA + Octadecanoic acid (R08174, EC 3.1.2.2). Catalysed by acyl-coenzyme A thioesterase 1/2/4: ACOT4; acyl-coenzyme A thioesterase 7: ACOT7, 105487726.
- Eicosanoyl-CoA => Icosanoic acid. Eicosanoyl-CoA + H2O <=> CoA + Icosanoic acid (R08175, EC 3.1.2.2). Catalysed by acyl-coenzyme A thioesterase 1/2/4: ACOT4.
- (9Z,12Z,15Z,18Z,21Z)-Tetracosapentaenoyl-CoA => (6Z,9Z,12Z,15Z,18Z,21Z)-Tetracosahexaenoyl-CoA. (9Z,12Z,15Z,18Z,21Z)-Tetracosapentaenoyl-CoA + 2 Ferrocytochrome b5 + Oxygen + 2 H+ <=> (6Z,9Z,12Z,15Z,18Z,21Z)-Tetracosahexaenoyl-CoA + 2 Ferricytochrome b5 + 2 H2O (R11110, EC 1.14.19.3). Catalysed by acyl-CoA 6-desaturase (Delta-6 desaturase): FADS2.
- (9Z,12Z,15Z,18Z)-Tetracosatetraenoyl-CoA => (6Z,9Z,12Z,15Z,18Z)-Tetracosapentaenoyl-CoA. (9Z,12Z,15Z,18Z)-Tetracosatetraenoyl-CoA + 2 Ferrocytochrome b5 + Oxygen + 2 H+ <=> (6Z,9Z,12Z,15Z,18Z)-Tetracosapentaenoyl-CoA + 2 Ferricytochrome b5 + 2 H2O (R11111, EC 1.14.19.3). Catalysed by acyl-CoA 6-desaturase (Delta-6 desaturase): FADS2.
- Icosenoyl-CoA => (8Z,11Z)-Icosadienoyl-CoA. Icosenoyl-CoA + 2 Ferrocytochrome b5 + Oxygen + 2 H+ <=> (8Z,11Z)-Icosadienoyl-CoA + 2 Ferricytochrome b5 + 2 H2O (R12168, EC 1.14.19.3). Catalysed by acyl-CoA 6-desaturase (Delta-6 desaturase): FADS2.
- (8Z,11Z)-Icosadienoyl-CoA => (5Z,8Z,11Z)-Icosatrienoyl-CoA. (8Z,11Z)-Icosadienoyl-CoA + 2 Ferrocytochrome b5 + Oxygen + 2 H+ <=> (5Z,8Z,11Z)-Icosatrienoyl-CoA + 2 Ferricytochrome b5 + 2 H2O (R12169, EC 1.14.19.44). Catalysed by acyl-CoA (8-3)-desaturase (Delta-5 desaturase): FADS1 (105469425).
- (11Z,14Z,17Z)-Icosatrienoyl-CoA => (8Z,11Z,14Z,17Z)-Icosatetraenoyl-CoA. (11Z,14Z,17Z)-Icosatrienoyl-CoA + 2 Ferrocytochrome b5 + Oxygen + 2 H+ <=> (8Z,11Z,14Z,17Z)-Icosatetraenoyl-CoA + 2 Ferricytochrome b5 + 2 H2O (R12170, EC 1.14.19.3). Catalysed by acyl-CoA 6-desaturase (Delta-6 desaturase): FADS2.
- (8Z,11Z,14Z,17Z)-Icosatetraenoyl-CoA => (5Z,8Z,11Z,14Z,17Z)-Icosapentaenoyl-CoA. (8Z,11Z,14Z,17Z)-Icosatetraenoyl-CoA + 2 Ferrocytochrome b5 + Oxygen + 2 H+ <=> (5Z,8Z,11Z,14Z,17Z)-Icosapentaenoyl-CoA + 2 Ferricytochrome b5 + 2 H2O (R11060, EC 1.14.19.44). Catalysed by acyl-CoA (8-3)-desaturase (Delta-5 desaturase): FADS1.
- (5Z,8Z,11Z,14Z,17Z)-Icosapentaenoyl-CoA => (5Z,8Z,11Z,14Z,17Z)-Icosapentaenoic acid. (5Z,8Z,11Z,14Z,17Z)-Icosapentaenoyl-CoA + H2O <=> CoA + (5Z,8Z,11Z,14Z,17Z)-Icosapentaenoic acid (R08179, EC 3.1.2.2). Catalysed by acyl-coenzyme A thioesterase 1/2/4: ACOT4.
- (11Z,14Z)-Icosadienoyl-CoA => 8,11,14-Eicosatrienoyl-CoA. (11Z,14Z)-Icosadienoyl-CoA + 2 Ferrocytochrome b5 + Oxygen + 2 H+ <=> 8,11,14-Eicosatrienoyl-CoA + 2 Ferricytochrome b5 + 2 H2O (R12171, EC 1.14.19.3). Catalysed by acyl-CoA 6-desaturase (Delta-6 desaturase): FADS2.
- 8,11,14-Eicosatrienoyl-CoA => Dihomo-gamma-linolenate. 8,11,14-Eicosatrienoyl-CoA + H2O <=> CoA + Dihomo-gamma-linolenate (R08182, EC 3.1.2.2). Catalysed by acyl-coenzyme A thioesterase 1/2/4: ACOT4.
- 8,11,14-Eicosatrienoyl-CoA => Arachidonyl-CoA. 8,11,14-Eicosatrienoyl-CoA + 2 Ferrocytochrome b5 + Oxygen + 2 H+ <=> Arachidonyl-CoA + 2 Ferricytochrome b5 + 2 H2O (R11059, EC 1.14.19.44). Catalysed by acyl-CoA (8-3)-desaturase (Delta-5 desaturase): FADS1.
- Arachidonyl-CoA => Arachidonate. Arachidonyl-CoA + H2O <=> CoA + Arachidonate (R08183, EC 3.1.2.2). Catalysed by acyl-coenzyme A thioesterase 1/2/4: ACOT4.
- Palmitoyl-CoA => Sapienoyl-CoA. Palmitoyl-CoA + 2 Ferrocytochrome b5 + Oxygen + 2 H+ <=> Sapienoyl-CoA + 2 Ferricytochrome b5 + 2 H2O (R12172, EC 1.14.19.3). Catalysed by acyl-CoA 6-desaturase (Delta-6 desaturase): FADS2.
- Palmitoyl-CoA => Palmitoleoyl-CoA. Palmitoyl-CoA + 2 Ferrocytochrome b5 + Oxygen + 2 H+ <=> Palmitoleoyl-CoA + 2 Ferricytochrome b5 + 2 H2O (R12173, EC 1.14.19.1). Catalysed by stearoyl-CoA desaturase (Delta-9 desaturase): SCD, SCD5.

[Other genes on the map]
- BAAT (105480981): bile acid-CoA:amino acid N-acyltransferase [K00659; EC 2.3.1.65, 3.1.2.27, 3.1.2.2]
- ELOVL2 (105482420): elongation of very long chain fatty acids protein 2 isoform X1 [K10205; EC 2.3.1.199]
- ELOVL5 (105490845): elongation of very long chain fatty acids protein 5 isoform X1 [K10244; EC 2.3.1.199]
- ELOVL1 (105494886): elongation of very long chain fatty acids protein 1 [K10247; EC 2.3.1.199]
- ELOVL3 (105478356): elongation of very long chain fatty acids protein 3 [K10248; EC 2.3.1.199]
- ELOVL4 (105495556): elongation of very long chain fatty acids protein 4 [K10249; EC 2.3.1.199]
- ELOVL7 (105499507): elongation of very long chain fatty acids protein 7 [K10250; EC 2.3.1.199]

[Modules complete in this genome]
- Fatty acid elongation in endoplasmic reticulum (M00415)
- beta-Oxidation, peroxisome, VLCFA (M00861)
